RNA polymerase in Leminorella richardii NCTC12151

Genome GCF_900478135.1 (Gammaproteobacteria); 7 of 16 orthologous groups present.

- RpoA, DNA-directed RNA polymerase, alpha subunit/40 kD subunit (COG0202): DQM29_RS01875 (WP_027275683.1, 329 aa)
- RpoB, DNA-directed RNA polymerase, beta subunit/140 kD subunit (COG0085): DQM29_RS15830 (WP_111741580.1, 1342 aa)
- RpoC, DNA-directed RNA polymerase, beta' subunit/160 kD subunit (COG0086): DQM29_RS15825 (WP_111741579.1, 1407 aa)
- RpoD, DNA-directed RNA polymerase, sigma subunit (sigma70/sigma32) (COG0568): DQM29_RS01110 (WP_111738921.1, 285 aa), DQM29_RS05440 (WP_111739661.1, 329 aa), DQM29_RS13575 (WP_111741186.1, 617 aa)
- RpoE, DNA-directed RNA polymerase specialized sigma subunit, sigma24 family (COG1595): DQM29_RS02925 (WP_111741968.1, 172 aa), DQM29_RS11820 (WP_111740882.1, 191 aa)
- RpoN, DNA-directed RNA polymerase specialized sigma subunit, sigma54 homolog (COG1508): DQM29_RS14235 (WP_111741302.1, 478 aa)
- RpoZ, DNA-directed RNA polymerase, subunit K/omega (COG1758): DQM29_RS00275 (WP_027273747.1, 91 aa)
Not found in this genome: RpoE (COG3343), RpoEps (COG5503), RpoF (COG1460), FliA (COG1191), RPB5 (COG2012), RPB7 (COG1095), RPB9 (COG1594), RPB11 (COG1761), RPC10 (COG1996)
